Organism: Oryza sativa Kitaake
Source: MapMan bin assignment (PLAZA 5.0)

Genes assigned to this bin (2):
- OsKitaake07g101600
- OsKitaake06g050000

MapMan bin: RNA processing > pre-mRNA splicing > spliceosome-associated non-snRNP MOS4-associated complex (MAC) > associated components > component MAC5
Identifier: 16.2.5.2.1
Parent bin: RNA processing > pre-mRNA splicing > spliceosome-associated non-snRNP MOS4-associated complex (MAC) > associated components
